One subsystem of EMBL GEMs Edaphobacter aggregans DSM 19364, a genome-scale metabolic model of Edaphobacter aggregans DSM 19364: 7 reactions and 5 genes.
The model file names no subsystems; reactions are grouped by the subsystem or pathway that their identifiers have in BiGG, VMH, KEGG or MetaCyc, so a group may be only a fragment of its pathway.

1. Benzoate 1,2-dioxygenase, EC 1.14.12.10
   H+ + NADH + O2 + Benzoate -> NAD+ + Cis-1,2-Dihydroxycyclohexa-3,5-diene-1-carboxylate  (cytosol)

2. 1,2-dihydrodihydroxybenzoate dehydrogenase, EC 1.3.1.25
   NAD+ + Cis-1,2-Dihydroxycyclohexa-3,5-diene-1-carboxylate -> CO2 + NADH + Catechol  (cytosol)
   Genes: WP_035347143.1 or WP_035349107.1

3. Catechol 1,2-dioxygenase;, EC 1.13.11.1
   O2 + Catechol -> 2 H+ + Cis,cis-Muconate  (cytosol)

4. Muconate cycloisomerase, EC 5.5.1.1
   H+ + Cis,cis-Muconate <-> Mucolactone  (cytosol)
   Genes: WP_035349952.1 or WP_035354957.1

5. Mucolactone isomerase, EC 5.3.3.4
   Mucolactone <-> 5-Oxo-4,5-dihydrofuran-2-acetate  (cytosol)

6. 3-oxoadipate enol-lactone hydrolase, EC 3.1.1.24
   H2O + 5-Oxo-4,5-dihydrofuran-2-acetate -> H+ + 3-Oxoadipate  (cytosol)
   Genes: WP_084080861.1

7. 3-oxoadipate CoA-transferase, EC 2.8.3.6
   Succinyl-CoA + 3-Oxoadipate -> 3-Oxoadipyl-CoA + Succinate  (cytosol)

Subsystem: Aromatic Compounds Degradation, B Ketoadipate pathway